Gut microbiome atlas model msp_1370: Lysine biosynthesis
Organism: unclassified RF39 Mollicutes (metagenomic species pangenome msp_1370)
10 reactions.
The model file names no subsystems; reactions are grouped by the subsystem or pathway that their identifiers have in BiGG, VMH, KEGG or MetaCyc, so a group may be only a fragment of its pathway.

1. N6-Acetyl-LL-2,6-diaminoheptanedioate amidohydrolase, EC 3.5.1.47
   H2O + N-acetyl-LL-2,6-diaminopimelate => Acetate + LL-2,6-Diaminopimelate  (cytosol)

2. N-Succinyl-LL-2,6-diaminoheptanedioate amidohydrolase, EC 3.5.1.18
   H2O + N-Succinyl-L-2,6-diaminopimelate <=> Succinate + LL-2,6-Diaminopimelate  (cytosol)

3. LL-2,6-Diaminoheptanedioate 2-epimerase, EC 5.1.1.7
   LL-2,6-Diaminopimelate <=> meso-2,6-Diaminopimelate  (cytosol)

4. meso-2,6-diaminoheptanedioate:NADP+ oxidoreductase (deaminating), EC 1.4.1.16
   H2O + NADP + meso-2,6-Diaminopimelate <=> NADPH + NH3 + H+ + L-2-Amino-6-oxopimelate  (cytosol)

5. UDP-N-acetylmuramoyl-L-alanyl-D-glutamate:meso-2,6-, EC 6.3.2.13
   ATP + meso-2,6-Diaminopimelate + UDP-N-acetylmuramoyl-L-alanyl-D-glutamate => ADP + Phosphate + H+ + UDP-N-acetylmuramoyl-L-alanyl-D-gamma-glutamyl-meso-2-6-diaminopimelate  (cytosol)

6. UDP-N-acetylmuramoyl-L-alanyl-D-glutamyl-meso-2,6-, EC 6.3.2.10, 6.3.2.15
   ATP + Ala-Ala + UDP-N-acetylmuramoyl-L-alanyl-D-gamma-glutamyl-meso-2-6-diaminopimelate => ADP + Phosphate + H+ + UDP-N-acetylmuramoyl-L-alanyl-D-glutamyl-6-carboxy-L-lysyl-D-alanyl- D-alanine  (cytosol)

7. 2,3,4,5-Tetrahydrodipicolinate:NAD+ oxidoreductase, EC 1.3.1.26
   NAD + tetrahydrodipicolinate <=> NADH + H+ + Dihydrodipicolinate  (cytosol)

8. 2,3,4,5-Tetrahydrodipicolinate:NADP+ oxidoreductase, EC 1.3.1.26
   NADP + tetrahydrodipicolinate <=> NADPH + H+ + Dihydrodipicolinate  (cytosol)

9. Acetyl-CoA:L-2,3,4,5-tetrahydrodipicolinate N2-acetyltransferase, EC 2.3.1.89
   H2O + Acetyl-CoA + tetrahydrodipicolinate <=> CoA + L-2-Acetamido-6-oxopimelate  (cytosol)

10. Acetyl-L,L-diaminopimelate aminotransferase, EC 2.6.1.-
   2-Oxoglutarate + N-acetyl-LL-2,6-diaminopimelate <=> L-Glutamate + L-2-Acetamido-6-oxopimelate  (cytosol)